Peptide metabolism in Microbacterium oleivorans NBRC 103075
Subsystem of AGORA2 Microbacterium oleivorans NBRC 103075, a genome-scale metabolic model of Microbacterium oleivorans NBRC 103075, version 2.01. It holds 18 reactions and 5 genes.
Reactions are grouped by the subsystem they have in other AGORA2 strains.

1. Hydrolysis of L-alanyl-L-aspartate, EC 3.4.11.23
   L-alanyl-L-aspartate + H2O <=> L-alanine + L-aspartate  (cytoplasm)
   Genes: g.241914.CDS.884 or g.241914.CDS.1124 or g.241914.CDS.856 or g.241914.CDS.33 or g.241914.CDS.412
   MetaNetX MNXR63966

2. Hydrolysis of L-alanyl-L-glutamine, EC 3.4.11.23
   L-alanyl-L-glutamine + H2O <=> L-alanine + L-glutamine  (cytoplasm)
   Genes: g.241914.CDS.884 or g.241914.CDS.1124 or g.241914.CDS.856 or g.241914.CDS.33 or g.241914.CDS.412
   MetaNetX MNXR63967

3. Hydrolysis of L-alanyl-L-glutamate, EC 3.4.11.23
   L-alanyl-L-glutamate + H2O <=> L-alanine + L-glutamate  (cytoplasm)
   Genes: g.241914.CDS.1124 or g.241914.CDS.884 or g.241914.CDS.856 or g.241914.CDS.33 or g.241914.CDS.412
   MetaNetX MNXR46338

4. Hydrolysis of L-alanylglycine, EC 3.4.11.23
   L-alanylglycine + H2O <=> L-alanine + Glycine  (cytoplasm)
   Genes: g.241914.CDS.884 or g.241914.CDS.1124 or g.241914.CDS.856 or g.241914.CDS.412 or g.241914.CDS.33
   MetaNetX MNXR63968

5. Hydrolysis of L-alanyl-L-histidine, EC 3.4.11.23
   L-alanyl-L-histidine + H2O <=> L-alanine + L-histidine  (cytoplasm)
   Genes: g.241914.CDS.884 or g.241914.CDS.1124 or g.241914.CDS.856 or g.241914.CDS.33 or g.241914.CDS.412
   MetaNetX MNXR63969

6. Hydrolysis of L-alanyl-L-leucine, EC 3.4.11.23
   L-alanyl-L-leucine + H2O <=> L-alanine + L-leucine  (cytoplasm)
   Genes: g.241914.CDS.1124 or g.241914.CDS.884 or g.241914.CDS.856 or g.241914.CDS.412 or g.241914.CDS.33
   MetaNetX MNXR14387

7. Hydrolysis of L-alanyl-L-threonine, EC 3.4.11.23
   L-alanyl-L-threonine + H2O <=> L-alanine + L-threonine  (cytoplasm)
   Genes: g.241914.CDS.884 or g.241914.CDS.1124 or g.241914.CDS.856 or g.241914.CDS.412 or g.241914.CDS.33
   MetaNetX MNXR80879

8. Hydrolysis of L-methionyl-L-alanine, EC 3.4.11.23
   H2O + L-methionyl-L-alanine <=> L-alanine + L-methionine  (cytoplasm)
   Genes: g.241914.CDS.1124 or g.241914.CDS.884 or g.241914.CDS.856 or g.241914.CDS.33 or g.241914.CDS.412
   MetaNetX MNXR80876

9. Hydrolysis of Glycyl-L-methionine, EC 3.4.11.23
   Glycyl-L-methionine + H2O <=> Glycine + L-methionine  (cytoplasm)
   Genes: g.241914.CDS.884 or g.241914.CDS.1124 or g.241914.CDS.856 or g.241914.CDS.412 or g.241914.CDS.33
   MetaNetX MNXR63965

10. Hydrolysis of Glycyl-L-asparagine, EC 3.4.11.23
   Glycyl-L-asparagine + H2O <=> L-asparagine + Glycine  (cytoplasm)
   Genes: g.241914.CDS.1124 or g.241914.CDS.884 or g.241914.CDS.856 or g.241914.CDS.412 or g.241914.CDS.33
   MetaNetX MNXR63971

11. Hydrolysis of Glycyl-L-aspartate, EC 3.4.11.23
   Glycyl-L-aspartate + H2O <=> L-aspartate + Glycine  (cytoplasm)
   Genes: g.241914.CDS.884 or g.241914.CDS.1124 or g.241914.CDS.856 or g.241914.CDS.33 or g.241914.CDS.412
   MetaNetX MNXR63975

12. Hydrolysis of Glycyl-L-glutamine, EC 3.4.11.23
   Glycyl-L-glutamine + H2O <=> L-glutamine + Glycine  (cytoplasm)
   Genes: g.241914.CDS.884 or g.241914.CDS.1124 or g.241914.CDS.856 or g.241914.CDS.412 or g.241914.CDS.33
   MetaNetX MNXR63972

13. Hydrolysis of Glycyl-L-glutamate, EC 3.4.11.23
   Glycyl-L-glutamate + H2O <=> L-glutamate + Glycine  (cytoplasm)
   Genes: g.241914.CDS.1124 or g.241914.CDS.884 or g.241914.CDS.856 or g.241914.CDS.412 or g.241914.CDS.33
   MetaNetX MNXR63973

14. Hydrolysis of Glycylleucine, EC 3.4.11.2
   Glycylleucine + H2O <=> Glycine + L-leucine  (cytoplasm)
   Genes: g.241914.CDS.884 or g.241914.CDS.1124 or g.241914.CDS.856 or g.241914.CDS.412 or g.241914.CDS.33
   MetaNetX MNXR100349

15. Hydrolysis of Glycylphenylalanine, EC 3.4.11.2
   Glycylphenylalanine + H2O <=> Glycine + L-phenylalanine  (cytoplasm)
   Genes: g.241914.CDS.1124 or g.241914.CDS.884 or g.241914.CDS.856 or g.241914.CDS.33 or g.241914.CDS.412
   MetaNetX MNXR100357

16. Hydrolysis of Prolylglycine, EC 3.4.13.18
   Glycylproline + H2O <=> Glycine + L-proline  (cytoplasm)
   Genes: g.241914.CDS.1124 or g.241914.CDS.884 or g.241914.CDS.856 or g.241914.CDS.33 or g.241914.CDS.412
   MetaNetX MNXR100360

17. Hydrolysis of Glycyl-L-tyrosine, EC 3.4.11.23
   Glycyl-L-tyrosine + H2O <=> Glycine + L-tyrosine  (cytoplasm)
   Genes: g.241914.CDS.1124 or g.241914.CDS.884 or g.241914.CDS.856 or g.241914.CDS.412 or g.241914.CDS.33
   MetaNetX MNXR29607

18. Gly-Cys aminopeptidase
   Gly-Cys + H2O => L-cysteine + Glycine  (cytoplasm)
   Genes: g.241914.CDS.884 or g.241914.CDS.1124 or g.241914.CDS.856 or g.241914.CDS.412 or g.241914.CDS.33
   MetaNetX MNXR29604

Genes: g.241914.CDS.884, g.241914.CDS.1124, g.241914.CDS.856, g.241914.CDS.33, g.241914.CDS.412